DTTP biosynthesis in Paenibacillus lycopersici

Class: Pyrimidine metabolism. Proteins placed by automatic annotation (unreviewed entries).

Member: thymidylate synthase (EC 2.1.1.45). Genes: thyA (GXP70_17855, A0A6C0G4E6)
  dUMP + (6R)-5,10-methylene-5,6,7,8-tetrahydrofolate = 7,8-dihydrofolate + dTMP [RHEA:12104]
